Organism: Chinchilla lanigera
Source: Rat Genome Database Pathway Ontology annotations
Evidence codes: ISO sequence orthology

Genes annotated directly: ISO from SMPDB (21):
- Acat2 (acetyl-CoA acetyltransferase 2)
- Dhcr24 (24-dehydrocholesterol reductase)
- Ebp (EBP cholestenol delta-isomerase)
- Fdft1 (farnesyl-diphosphate farnesyltransferase 1)
- Fdps (farnesyl diphosphate synthase)
- Ggps1 (geranylgeranyl diphosphate synthase 1)
- Hmgcr (3-hydroxy-3-methylglutaryl-CoA reductase)
- Hmgcs1 (3-hydroxy-3-methylglutaryl-CoA synthase 1)
- Hsd17b7 (hydroxysteroid 17-beta dehydrogenase 7)
- Lipa (lipase A, lysosomal acid type)
- LOC102027002 (lanosterol 14-alpha demethylase)
- Lss (lanosterol synthase)
- Msmo1 (methylsterol monooxygenase 1)
- Mvd (mevalonate diphosphate decarboxylase)
- Mvk (mevalonate kinase)
- Nsdhl (NAD(P) dependent 3-beta-hydroxysteroid dehydrogenase NSDHL)
- Pmvk (phosphomevalonate kinase)
- Sc5d (sterol-C5-desaturase)
- Soat1 (sterol O-acyltransferase 1)
- Sqle (squalene epoxidase)
- Tm7sf2 (transmembrane 7 superfamily member 2)

Pathway: X-linked dominant chondrodysplasia punctata 2 pathway
The better characterized form of chondrodysplasia punctata due to defects in the Ebp gene involved in the cholesterol biosynthetic pathway.
Identifier: PW:0002591
Synonyms: CDPXD pathway; CONRADI-HUNERMANN-HAPPLE SYNDROME pathway; CONRADI-HUNERMANN SYNDROME pathway; CPXD pathway; HAPPLE SYNDROME pathway; X-linked dominant chondrodysplasia punctata 2 disease pathway
Parent terms: is a X-linked genetic disease pathway; is a chondrodysplasia punctata pathway
